Organism: Chryseobacterium elymi. Proteins placed by automatic annotation (unreviewed entries).

Other members. Genes: lspA (DRF60_16310, A0A3D9DBF6)

Pathway: lipoprotein biosynthesis (signal peptide cleavage) (protein modification) in Chryseobacterium elymi.
